# Protein biosynthesis > translation initiation > Pre-Initiation Complex (PIC) module > eIF2 Met-tRNA binding factor activity > eIF2-GTP hydrolysis activating factor (eIF5)

Organism: Vanilla planifolia
Source: MapMan bin assignment (PLAZA 5.0)

Genes assigned to this bin (2):
- HPP92_026035
- HPP92_026057

Identifier: 17.4.1.2.2
Parent bin: Protein biosynthesis > translation initiation > Pre-Initiation Complex (PIC) module > eIF2 Met-tRNA binding factor activity
